putrescine biosynthesis II

Organism: Sorghum bicolor
Source: SorghumBicolorCyc table of 20230103 (computationally predicted pathway/genome database)

Identifier: PWY-43
Pathway class: Putrescine Biosynthesis
Part of: superpathway of polyamine biosynthesis II
Linked pathways: putrescine -> spermidine biosynthesis I
Evidence in the reference record: computational

Summary (from the reference record of this pathway):
General Information: The polyamines (the most common of which are putrescine, spermidine and spermine) are a group of positively charged organic polycations that are involved in many biological processes, including binding to nucleic acids, stabilizing membranes, and stimulating several enzymes. In plants, polyamines have been involved in senescence and morphogenesis [PMID 11537482]. Their specific molecular functions in vivo are however not yet fully understood. putrescine and spermidine are found in all life forms, and spermine is found mostly in eukaryotes. putrescine is formed from L-arginine by arginine decarboxylase (ADC) (this pathway or, putatively, via putrescine biosynthesis I). [Note: putrescine can also be formed directly from L-ornithine by ornithine decarboxylase (ODC; EC 4.1.1.7). However, it has been shown in the literature that Arabidopsis thaliana most likely lacks enzymes catalyzing reaction EC 4.1.1.17 [PMID 11576438] (but is present in other plant species).] There are two flavors of the ADC pathway. In both cases L-arginine is first converted to agmatine by a biosynthetic arginine decarboxylase. However, in enterobacteria and mycobacteria agmatine is converted directly to putrescine by the enzyme agmatinase (this pathway), while in higher plants, Pseudomonas spp., Aeromonas spp., and lactic bacteria, agmatine is first hydrolyzed by agmatine deiminase into N-carbamoylputrescine and ammonia, and putrescine is formed by removal of the ureido group from N-carbamoylputrescine by the enzyme N-carbamoylputrescine amidohydrolase (this pathway).

Steps:
1. L-arginine + H+ => agmatine + CO2 (EC 4.1.1.19; ARGDECARBOX-RXN; location: periplasm (sensu Gram-negative Bacteria), cytosol)
   enzyme: arginine decarboxylase, biosynthetic, encoded by Sobic.010G021800, Sobic.001G013900
2. H2O + agmatine => ammonium + N-carbamoylputrescine (EC 3.5.3.12; AGMATINE-DEIMINASE-RXN)
   enzyme: agmatine deaminase, encoded by Sobic.006G111700
3. 2 H+ + N-carbamoylputrescine + H2O => putrescine + CO2 + ammonium (EC 3.5.1.53; N-CARBAMOYLPUTRESCINE-AMIDASE-RXN)
   enzyme: N-carbamoylputrescine amidohydrolase, encoded by Sobic.004G166500

Genes (4): Sobic.010G021800, Sobic.001G013900, Sobic.006G111700, Sobic.004G166500
